Organism: Caenorhabditis elegans
Category: Metabolic
Propagated by homology from PW000173

## Steps
1. Transport: L-Carnitine [Mitochondrial Matrix] => L-Carnitine [Cytoplasm]; transporter: Protein dif-1 (dif-1)
2. 3-Hydroxyhexadecanoyl-CoA <=> (2E)-Hexadecenoyl-CoA + Water; catalyst: Trifunctional enzyme, mitochondrial (ech-1.2, hadb-1) in Mitochondrial Inner Membrane, Enoyl-CoA hydratase, mitochondrial (ech-6); EC 4.2.1.17; in Mitochondrial Matrix
3. 3-Hydroxyhexadecanoyl-CoA + NAD <=> 3-Oxohexadecanoyl-CoA + NADH + Hydrogen Ion; catalyst: Trifunctional enzyme, mitochondrial (hadb-1, ech-1.2), Hydroxyacyl-coenzyme A dehydrogenase, mitochondrial (B0272.3); EC 1.1.1.35; in Mitochondrial Matrix
4. 3-Hydroxytetradecanoyl-CoA [Mitochondrial Matrix] <=> (2E)-Tetradecenoyl-CoA [Mitochondrial Inner Membrane] + Water [Mitochondrial Matrix]; catalyst: Trifunctional enzyme, mitochondrial (ech-1.2, hadb-1) in Mitochondrial Inner Membrane, Enoyl-CoA hydratase, mitochondrial (ech-6) in Mitochondrial Matrix; EC 4.2.1.17
5. 3-Hydroxytetradecanoyl-CoA [Mitochondrial Matrix] + NAD [Mitochondrial Inner Membrane] <=> 3-Oxotetradecanoyl-CoA [Mitochondrial Matrix] + NADH [Mitochondrial Matrix] + Hydrogen Ion [Mitochondrial Inner Membrane]; catalyst: Trifunctional enzyme, mitochondrial (ech-1.2, hadb-1) in Mitochondrial Inner Membrane, Hydroxyacyl-coenzyme A dehydrogenase, mitochondrial (B0272.3) in Mitochondrial Matrix; EC 1.1.1.35
6. Coenzyme A + Adenosine triphosphate + Stearic acid => Stearoyl-CoA + Adenosine monophosphate + Pyrophosphate; catalyst: Fatty Acid CoA Synthetase family (acs-13); EC 6.2.1.3; in Mitochondrial Outer Membrane
7. L-Carnitine [Mitochondrial Inner Membrane] + Stearoyl-CoA [Mitochondrial Outer Membrane] <=> Coenzyme A [Mitochondrial Inner Membrane] + Stearoylcarnitine [Mitochondrial Inner Membrane]; catalyst: Choline O-acetyltransferase (cha-1) in Mitochondrial Inner Membrane, Carnitine O-palmitoyltransferase 1 (cha-1) in Mitochondrial Outer Membrane; EC 2.3.1.21
8. Transport: Stearoylcarnitine [Cytoplasm] => Stearoylcarnitine [Mitochondrial Matrix]; transporter: Protein dif-1 (dif-1)
9. electron-transfer flavoprotein + Stearoyl-CoA => (2E)-Octadecenoyl-CoA + Reduced electron-transfer flavoprotein; catalyst: Long-chain specific acyl-CoA dehydrogenase, mitochondrial (acdh-10); EC 1.3.8.8; in Mitochondrion
10. Water [Mitochondrial Matrix] + (2E)-Octadecenoyl-CoA [Mitochondrial Inner Membrane] => (S)-Hydroxyoctadecanoyl-CoA [Mitochondrial Matrix]; catalyst: Enoyl-CoA hydratase, mitochondrial (ech-6) in Mitochondrial Matrix, Trifunctional enzyme, mitochondrial (ech-1.2, hadb-1) in Mitochondrial Inner Membrane; EC 4.2.1.17
11. (S)-Hydroxyoctadecanoyl-CoA [Mitochondrial Matrix] + NAD [Mitochondrial Inner Membrane] => 3-Oxooctadecanoyl-CoA [Mitochondrial Inner Membrane] + NADH [Mitochondrial Matrix] + Hydrogen Ion [Mitochondrial Inner Membrane]; catalyst: Hydroxyacyl-coenzyme A dehydrogenase, mitochondrial (B0272.3) in Mitochondrial Matrix, Trifunctional enzyme, mitochondrial (ech-1.2, hadb-1) in Mitochondrial Inner Membrane; EC 1.1.1.35
12. Coenzyme A [Mitochondrial Inner Membrane] + 3-Oxooctadecanoyl-CoA [Mitochondrial Inner Membrane] => Palmityl-CoA [Mitochondrial Inner Membrane] + Acetyl-CoA [Mitochondrial Matrix]; catalyst: 3-ketoacyl-CoA thiolase, mitochondrial (kat-1) in Mitochondrial Matrix, Trifunctional enzyme, mitochondrial (ech-1.2, hadb-1) in Mitochondrial Inner Membrane
13. Tetradecanoyl-CoA [Mitochondrial Matrix] + Acetyl-CoA [Mitochondrial Matrix] <=> Coenzyme A [Mitochondrial Inner Membrane] + 3-Oxohexadecanoyl-CoA [Mitochondrial Inner Membrane]; catalyst: Trifunctional enzyme, mitochondrial (ech-1.2, hadb-1) in Mitochondrial Inner Membrane, 3-ketoacyl-CoA thiolase, mitochondrial (kat-1) in Mitochondrial Matrix; EC 2.3.1.16
14. Lauroyl-CoA [Mitochondrial Matrix] + Acetyl-CoA [Mitochondrial Matrix] => 3-Oxotetradecanoyl-CoA [Mitochondrial Matrix] + Coenzyme A [Mitochondrial Inner Membrane]; catalyst: 3-ketoacyl-CoA thiolase, mitochondrial (kat-1) in Mitochondrial Matrix, Trifunctional enzyme, mitochondrial (ech-1.2, hadb-1) in Mitochondrial Inner Membrane; EC 2.3.1.16
15. electron-transfer flavoprotein + Palmityl-CoA => Reduced electron-transfer flavoprotein + (2E)-Hexadecenoyl-CoA; catalyst: Long-chain specific acyl-CoA dehydrogenase, mitochondrial (acdh-10); EC 1.3.8.8; in Mitochondrion
16. Tetradecanoyl-CoA + electron-transfer flavoprotein => Reduced electron-transfer flavoprotein + (2E)-Tetradecenoyl-CoA; catalyst: Long-chain specific acyl-CoA dehydrogenase, mitochondrial (acdh-10); EC 1.3.8.8; in Mitochondrion

## Linked pathways
Fatty Acid Elongation in Mitochondria (SMP0000054) via Stearic acid; Citric Acid Cycle (SMP0000057) via Acetyl-CoA; Mitochondrial Beta-Oxidation of Medium Chain Saturated Fatty Acids (SMP0000481) via Lauroyl-CoA; Fatty Acid Biosynthesis (SMP0000456) via Stearic acid

## Proteins
Probable medium-chain specific acyl-CoA dehydrogenase 10, mitochondrial (acdh-10, Q22347); Fatty Acid CoA Synthetase family (acs-13, V6CK48); Probable enoyl-CoA hydratase, mitochondrial (ech-6, P34559); Choline O-acetyltransferase (cha-1, P32756); Uncharacterized protein B0303.3 (hadb-1, P34255); Enoyl-CoA Hydratase (ech-1.2, Q9BIC3); Acetyl-CoA acetyltransferase homolog, mitochondrial (kat-1, Q22100); Protein dif-1 (dif-1, Q20630); Probable 3-hydroxyacyl-CoA dehydrogenase B0272.3 (B0272.3, P41938)

## Metabolites
(2E)-Hexadecenoyl-CoA; (2E)-Octadecenoyl-CoA; (2E)-Tetradecenoyl-CoA; (S)-Hydroxyoctadecanoyl-CoA; 3-Hydroxyhexadecanoyl-CoA; 3-Hydroxytetradecanoyl-CoA; 3-Oxohexadecanoyl-CoA; 3-Oxooctadecanoyl-CoA; 3-Oxotetradecanoyl-CoA; Acetyl-CoA; Adenosine monophosphate; Adenosine triphosphate; Coenzyme A; Hydrogen Ion; L-Carnitine; Lauroyl-CoA; NAD; NADH; Palmityl-CoA; Pyrophosphate; Reduced electron-transfer flavoprotein; Stearic acid; Stearoyl-CoA; Stearoylcarnitine; Tetradecanoyl-CoA; Water; electron-transfer flavoprotein

## Summary
Fatty acids and their CoA byproducts can be found in many places in the body, playing major roles in many basic functions of the body. These include signalling roles, energy creation roles and enzyme regulation. Beta-oxidation is a process that occurs in the peroxisomes and in the mitochondria, although this pathway is focused on the mitochondrial piece of that process. Depending on the length of the fatty acid, beta-oxidation will either begin in the peroxisomes or the mitochondria. Very long chain fatty acids, fatty acids that consist of more than 22 carbons, can be reduced in the peroxisome where they become octanyl-CoA before moving to the mitochondria for the rest of the oxidation process. Stearoylcarnitine is transported by a mitochondrial carnitine/acylcarnitine carrier protein into the mitochondrial matrix, where it is converted to stearoyl-CoA through the enzyme carnitine o-palmitoyltransferase 2. Stearoyl-CoA then is catalyzed into (2E)-octadecenoyl-CoA by the enzyme long-chain specific acyl-CoA dehydrogenase. Then, enoyl-CoA hydratase converts (2E)-octadecenoyl-CoA into (s)-hydroxyoctadecanoyl-CoA. The pathway continues as hydroxyacyl-coenzyme A dehydrogenase cleaves (s)-hydroxyoctadecanoyl-CoA into 3-oxooctadecanoyl-CoA. 3-oxooctadecanoyl-CoA then uses 3-ketoacyl-CoA thiolase to create acetyl-CoA (necessary for the citric acid cycle) and uses trifunctional enzyme subunits alpha and beta to create palmityl-CoA. This palmityl-CoA is then converted by long-chain specific acyl-CoA dehydrogenase to (2E)-hexadecenoyl-CoA. Enoyl-CoA then converts (2E)-hexadecenoyl-CoA to 3-hydroxyhexadecanoyl-CoA, which is then turned into 3-oxohexadecanoyl-CoA by the enzyme hydroxyacyl-coenzyme A dehydrogenase. 3-ketoacyl-CoA thiolase then creates acetyl-CoA with the help of trifunctional enzyme subunits alpha and beta, which also produce tetradecanoyl-CoA from 3-oxohexadecanoyl-CoA. Long-chain specific acyl-CoA dehydrogenase then converts tetradecanoyl-CoA to (2E)-tetradecenoyl-CoA. (2E)-tetradecenoyl-CoA is then converted by the enzyme enoyl-CoA hydratase into 3-hydroxytetradecanoyl-CoA, which then creates 3-oxotetradecanoyl-CoA through the enzyme hydroxyacyl-coenzyme A dehydrogenase. Finally, the 3 enzymes 3-ketoacyl-coA thiolase, trifunctional enzyme subunit alpha and trifunctional enzyme subunit beta convert 3-oxotetradecanoyl-CoA into acetyl-CoA and lauroyl-CoA which can then be beta-oxidized as medium chain saturated fatty acids.

Pathway: Mitochondrial Beta-Oxidation of Long Chain Saturated Fatty Acids (SMP0087523, PW088542)